Organism: Lactuca sativa
Source: MapMan bin assignment (PLAZA 5.0)

Genes assigned to this bin (1):
- Lsat_1_v5_gn_4_89381

MapMan bin: Secondary metabolism > terpenoids > carotenoid biosynthesis > carotenes > phytoene desaturase (PDS)
Identifier: 9.1.6.1.2
Parent bin: Secondary metabolism > terpenoids > carotenoid biosynthesis > carotenes
